Arginine and proline metabolism in Massilia timonae NEU
Subsystem of EMBL GEMs Massilia timonae NEU, a genome-scale metabolic model of Massilia timonae NEU. It holds 26 reactions and 25 genes.
The model file names no subsystems; reactions are grouped by the subsystem or pathway that their identifiers have in BiGG, VMH, KEGG or MetaCyc, so a group may be only a fragment of its pathway.

- N2-Acetyl-L-ornithine + 2-Oxoglutarate ⇌ N-Acetyl-L-glutamate 5-semialdehyde + L-Glutamate in the cytosol. Acetylornithine transaminase (EC 2.6.1.11), encoded by WP_071361158.1.
- N-Acetyl-L-glutamate 5-semialdehyde + NADP+ + Phosphate ⇌ N-Acetyl-L-glutamyl 5-phosphate + H+ + NADPH in the cytosol. N-acetyl-g-glutamyl-phosphate reductase (EC 1.2.1.38), encoded by WP_071360439.1.
- N-Acetyl-L-glutamate 5-semialdehyde + H2O → Acetate + L-Glutamate 5-semialdehyde in the cytosol. N-acetylornithine deacetylase, no gene assigned.
- L-Glutamate 5-semialdehyde → 1-Pyrroline-5-carboxylate + H+ + H2O in the cytosol. L-glutamate 5-semialdehyde dehydratase (spontaneous), spontaneous (no gene).
- 1-Pyrroline-5-carboxylate + 2 H2O + NAD+ → L-Glutamate + H+ + NADH in the cytosol. 1-pyrroline-5-carboxylate dehydrogenase (EC 1.5.1.12), encoded by WP_071360958.1 or WP_071362955.1.
- Acetyl-CoA + L-Glutamate → N-Acetyl-L-glutamate + CoA + H+ in the cytosol. N-acetylglutamate synthase (EC 2.3.1.1), encoded by WP_071361731.1 or WP_071363663.1.
- N-Acetyl-L-glutamate + ATP → N-Acetyl-L-glutamyl 5-phosphate + ADP in the cytosol. Acetylglutamate kinase (EC 2.7.2.8), encoded by WP_005664009.1.
- ATP + L-Glutamate → ADP + L-Glutamate 5-phosphate in the cytosol. Glutamate 5-kinase (EC 2.7.2.11), encoded by WP_071360205.1.
- L-Glutamate 5-phosphate + H+ + NADPH → L-Glutamate 5-semialdehyde + NADP+ + Phosphate in the cytosol. Glutamate-5-semialdehyde dehydrogenase (EC 1.2.1.41), encoded by WP_071361205.1.
- 1-Pyrroline-5-carboxylate + 2 H+ + NADPH → NADP+ + L-Proline in the cytosol. Pyrroline-5-carboxylate reductase (EC 1.5.1.2), encoded by WP_071360370.1.
- FAD + L-Proline → 1-Pyrroline-5-carboxylate + FADH2 + H+ in the cytosol. Proline dehydrogenase (EC 1.5.99.8), encoded by WP_071360958.1 or WP_071362955.1.
- H2O + L-Prolinylglycine → Glycine + L-Proline in the cytosol. Aminopeptidase (pro-gly), encoded by WP_071361501.1 or WP_071363486.1.
- 2 ATP + L-Glutamine + H2O + Bicarbonate → 2 ADP + Carbamoyl phosphate + L-Glutamate + 2 H+ + Phosphate in the cytosol. Carbamoyl-phosphate synthase (glutamine-hydrolysing) (EC 6.3.5.5), encoded by WP_005669751.1 or WP_071363245.1 or (WP_005669751.1 and WP_071363245.1).
- Carbamoyl phosphate + Ornithine ⇌ L-Citrulline + H+ + Phosphate in the cytosol. Ornithine carbamoyltransferase (EC 2.1.3.3), encoded by WP_071363460.1.
- L-Aspartate + ATP + L-Citrulline → AMP + N(omega)-(L-Arginino)succinate + H+ + Diphosphate in the cytosol. Argininosuccinate synthase (EC 6.3.4.5), encoded by WP_005669383.1.
- N(omega)-(L-Arginino)succinate ⇌ L-Arginine + Fumarate in the cytosol. Argininosuccinate lyase (EC 4.3.2.1), encoded by WP_071361346.1.
- L-Arginine + H+ → Agmatine + CO2 in the cytosol. Arginine decarboxylase (EC 4.1.1.19), encoded by WP_071363048.1.
- L-Arginine + Succinyl-CoA → CoA + H+ + N2-Succinyl-L-arginine in the cytosol. Arginine succinyltransferase (EC 2.3.1.109), encoded by WP_071361160.1 or (WP_071361159.1 and WP_071361160.1).
- 2 H+ + 2 H2O + N2-Succinyl-L-arginine → CO2 + 2 Ammonium + N2-Succinyl-L-ornithine in the cytosol. Succinylarginine dihydrolase (EC 3.5.3.23), encoded by WP_005664725.1 or WP_071361158.1.
- 2-Oxoglutarate + N2-Succinyl-L-ornithine → L-Glutamate + N2-Succinyl-L-glutamate 5-semialdehyde in the cytosol. Succinylornithine transaminase (EC 2.6.1.81), encoded by WP_071361158.1.
- H2O + NAD+ + N2-Succinyl-L-glutamate 5-semialdehyde → 2 H+ + NADH + N2-Succinyl-L-glutamate in the cytosol. Succinylglutamic semialdehyde dehydrogenase (EC 1.2.1.71), encoded by WP_071361161.1.
- H2O + N2-Succinyl-L-glutamate → L-Glutamate + Succinate in the cytosol. Succinylglutamate desuccinylase (EC 3.5.1.96), encoded by WP_071361163.1.
- 2-Oxoglutarate + Putrescine → 4-Aminobutanal + L-Glutamate in the cytosol. Putrescine Transaminase (EC 2.6.1.82), no gene assigned.
- 4-Aminobutanal + H2O + NAD+ → 4-Aminobutanoate + 2 H+ + NADH in the cytosol. Aminobutyraldehyde dehydrogenase (EC 1.2.1.3), encoded by WP_071360241.1.
- H2O + NAD+ + Succinic semialdehyde → 2 H+ + NADH + Succinate in the cytosol. Succinate-semialdehyde dehydrogenase (NAD) (EC 1.2.1.24), encoded by WP_071363846.1.
- H2O + NADP+ + Succinic semialdehyde → 2 H+ + NADPH + Succinate in the cytosol. Succinate-semialdehyde dehydrogenase (NADP) (EC 1.2.1.79), encoded by WP_071362955.1 or WP_071363846.1.